Organism: Kineococcus aurantiacus. Proteins placed by automatic annotation (unreviewed entries).

Sub-pathway: N(2)-acetyl-L-ornithine from L-glutamate
Step 1 of 4: amino-acid N-acetyltransferase (EC 2.3.1.1); glutamate N-acetyltransferase (EC 2.3.1.35). Genes: argJ (BJ968_000520, A0A7Y9DI41)
  L-glutamate + acetyl-CoA = N-acetyl-L-glutamate + CoA + H(+) [RHEA:24292]
  N(2)-acetyl-L-ornithine + L-glutamate = N-acetyl-L-glutamate + L-ornithine [RHEA:15349]
Step 2 of 4: acetylglutamate kinase (EC 2.7.2.8). Genes: argB (BJ968_000519, A0A7Y9AT46)
  N-acetyl-L-glutamate + ATP = N-acetyl-L-glutamyl 5-phosphate + ADP [RHEA:14629]
Step 3 of 4: N-acetyl-gamma-glutamyl-phosphate reductase (EC 1.2.1.38). Genes: argC (BJ968_000521, A0A7Y9DH44)
  N-acetyl-L-glutamate 5-semialdehyde + phosphate + NADP(+) = N-acetyl-L-glutamyl 5-phosphate + NADPH + H(+) [RHEA:21588]
Step 4 of 4: acetylornithine transaminase (EC 2.6.1.11). Genes: argD (BJ968_000518, A0A7Y9ATA4)
  N(2)-acetyl-L-ornithine + 2-oxoglutarate = N-acetyl-L-glutamate 5-semialdehyde + L-glutamate [RHEA:18049]

Sub-pathway: carbamoyl phosphate from bicarbonate
Step 1 of 1: carbamoyl-phosphate synthase (glutamine-hydrolyzing) (EC 6.3.5.5). Genes: carA (BJ968_000339, A0A7Y9ASR8)
  hydrogencarbonate + L-glutamine + 2 ATP + H2O = carbamoyl phosphate + L-glutamate + 2 ADP + phosphate + 2 H(+) [RHEA:18633]
  L-glutamine + H2O = L-glutamate + NH4(+) [RHEA:15889]
Step 1 of 1: carbamoyl-phosphate synthase (glutamine-hydrolyzing) (EC 6.3.5.5); carbamoyl-phosphate synthase (ammonia) (EC 6.3.4.16). Genes: carB (BJ968_000338, A0A7Y9ASX1)
  hydrogencarbonate + L-glutamine + 2 ATP + H2O = carbamoyl phosphate + L-glutamate + 2 ADP + phosphate + 2 H(+) [RHEA:18633]
  hydrogencarbonate + NH4(+) + 2 ATP = carbamoyl phosphate + 2 ADP + phosphate + 2 H(+) [RHEA:18029]

Sub-pathway: L-arginine from L-ornithine and carbamoyl phosphate
Step 2 of 3: argininosuccinate synthase (EC 6.3.4.5). Genes: argG (BJ968_001341, A0A7Y9AUM7)
  L-citrulline + L-aspartate + ATP = 2-(N(omega)-L-arginino)succinate + AMP + diphosphate + H(+) [RHEA:10932]
Step 3 of 3: argininosuccinate lyase (EC 4.3.2.1). Genes: argH (BJ968_000515, A0A7Y9AS25)
  2-(N(omega)-L-arginino)succinate = fumarate + L-arginine [RHEA:24020]

Not placed at a step:
Other members. Genes: argR (BJ968_000516, A0A7Y9ASW5)

Pathway: L-arginine biosynthesis (amino-acid biosynthesis) in Kineococcus aurantiacus.
